Carbon fixation pathways in prokaryotes in Photorhabdus luminescens subsp. laumondii (strain TT01)
Subsystem of Path2Models BMID000000141690, a genome-scale metabolic model of Photorhabdus luminescens subsp. laumondii (strain TT01). It holds 27 reactions and 46 genes.
The model assigns no subsystems; reactions are grouped by the KEGG pathway of their KEGG reaction, so a group may be only a fragment of its pathway. Arrows are two-way because the pipeline did not curate directions.

reaction | equation | compartment | EC | gene rule | PMID
Succinate:CoA ligase (ADP-forming) | ADP + phosphate + succinyl-CoA(5-) ⇌ CoA + succinate(2-) + ATP | intracellular | 6.2.1.4, 6.2.1.5 | plu1432 or plu1433 | -
Succinate:(acceptor) oxidoreductase | H(+) + succinate(2-) + FAD ⇌ H(+) + FADH2 + fumarate(2-) | intracellular | 1.3.5.1, 1.3.99.1 | plu1426 or plu1427 or plu1428 or plu1429 or plu4124 or plu4125 or plu4126 or plu4127 | -
(S)-malate hydro-lyase (fumarate-forming) | H2O + fumarate(2-) ⇌ (S)-malate | intracellular | 4.2.1.2 | plu2359 | -
(S)-malate:NAD+ oxidoreductase | H(+) + NADH(2-) + oxaloacetate ⇌ NAD(+) + (S)-malate | intracellular | 1.1.1.299, 1.1.1.37, 1.1.1.38 | plu4547 | -
succinyl-CoA:malate CoA-transferase | succinyl-CoA(5-) + (S)-malate ⇌ (S)-malyl-CoA + succinate(2-) | intracellular | 2.8.3.- | plu1432 or plu1433 | -
(S)-3-Hydroxybutanoyl-CoA:NAD+ oxidoreductase | H(+) + NADH(2-) + acetoacetyl-CoA(4-) ⇌ (S)-3-hydroxybutanoyl-CoA(4-) + NAD(+) | intracellular | 1.1.1.157, 1.1.1.211, 1.1.1.35 | plu3200 or plu4402 | -
(S)-3-Hydroxybutanoyl-CoA hydro-lyase | H2O + crotonoyl-CoA(4-) ⇌ (S)-3-hydroxybutanoyl-CoA(4-) | intracellular | 4.2.1.-, 4.2.1.116, 4.2.1.17, 4.2.1.55 | plu3200 or plu4402 | -
5-methyltetrahydrofolate:NAD+ oxidoreductase | H(+) + NADH(2-) + (6R)-5,10-methylenetetrahydrofolate ⇌ 5-methyltetrahydrofolate(2-) + NAD(+) | intracellular | 1.5.1.20 | plu4754 | -
isocitrate hydro-lyase (cis-aconitate-forming) | H2O + cis-aconitate(3-) ⇌ isocitrate(3-) | intracellular | 4.2.1.3 | plu2432 or plu3619 | -
Isocitrate:NADP+ oxidoreductase (decarboxylating) | CO(2) + 2-oxoglutarate + NADPH ⇌ NADP(+) + isocitrate(3-) | intracellular | 1.1.1.42 | plu2801 | -
3-hydroxypropionate:NADP+ oxidoreductase | H(+) + 3-oxopropanoate + NADPH ⇌ NADP(+) + 3-hydroxypropanoate | intracellular | 1.1.1.-, 1.1.1.298 | plu2233 | -
3-oxopropanoate:NADP+ oxidoreductase (CoA-malonylating) | H(+) + malonyl-CoA(5-) + NADPH ⇌ CoA + 3-oxopropanoate + NADP(+) | intracellular | 1.2.1.-, 1.2.1.18, 1.2.1.75 | plu1806 | -
5,10-methylenetetrahydrofolate:NADP+ oxidoreductase | (6R)-5,10-methylenetetrahydrofolate + NADP(+) ⇌ (6R)-5,10-methenyltetrahydrofolate + NADPH | intracellular | 1.5.1.5 | plu4317 | -
5,10-Methenyltetrahydrofolate 5-hydrolase (decyclizing) | H2O + (6R)-5,10-methenyltetrahydrofolate ⇌ H(+) + 10-formyltetrahydrofolate(2-) | intracellular | 3.5.4.9, 6.3.4.3 | plu4317 | -
Formate:tetrahydrofolate ligase (ADP-forming) | ATP + formate + (6S)-5,6,7,8-tetrahydrofolate ⇌ 10-formyltetrahydrofolate(2-) + ADP + phosphate | intracellular | 3.5.4.9, 6.3.4.3 | plu0495 or plu2761 | -
formate:NADP+ oxidoreductase | formate + NADP(+) ⇌ CO(2) + NADPH | intracellular | 1.2.1.2, 1.2.1.43 | plu4888 or plu4889 | -
phosphate:oxaloacetate carboxy-lyase (adding phosphate;phosphoenolpyruvate-forming) | H(+) + oxaloacetate + phosphate ⇌ CO(2) + H2O + phosphoenolpyruvate | intracellular | 4.1.1.31 | plu4746 or plu0100 | -
pyruvate:ferredoxin 2-oxidoreductase (CoA-acetylating) | H(+) + CO(2) + reduced ferredoxin + acetyl-CoA(4-) ⇌ CoA + oxidized ferredoxin + pyruvate | intracellular | 1.2.7.-, 1.2.7.1 | plu1613 or plu3621 or plu3622 or plu3623 | -
2-oxoglutarate:ferredoxin oxidoreductase (decarboxylating) | 2 H(+) + CO(2) + 2 reduced ferredoxin + succinyl-CoA(5-) ⇌ CoA + 2 oxidized ferredoxin + 2-oxoglutarate | intracellular | 1.2.7.3 | plu1430 or plu1431 or plu3621 | -
ATP:pyruvate,water phosphotransferase | H2O + pyruvate + ATP ⇌ 2 H(+) + AMP + phosphoenolpyruvate + phosphate | intracellular | 2.7.9.2 | plu2628 or plu4508 or plu2118 or plu2613 | -
citrate hydro-lyase (cis-aconitate-forming) | H2O + cis-aconitate(3-) ⇌ citrate | intracellular | 4.2.1.3, 4.2.1.4 | plu2432 or plu3619 | -
acetyl-CoA:oxaloacetate C-acetyltransferase [(pro-S)-carboxymethyl-forming, ADP-phosphorylating] | CoA + citrate + ATP ⇌ acetyl-CoA(4-) + oxaloacetate + ADP + phosphate | intracellular | 2.3.3.8, 4.1.3.6 | plu1425 | -
Acetate:CoA ligase (AMP-forming) | diphosphate(3-) + AMP + acetyl-CoA(4-) ⇌ CoA + acetate + ATP | intracellular | 6.2.1.1 | plu0074 | -
ATP:acetate phosphotransferase | acetyl phosphate(2-) + ADP ⇌ acetate + ATP | intracellular | 2.7.2.1, 2.7.2.15 | plu3095 | -
acetyl-CoA:phosphate acetyltransferase | CoA + acetyl phosphate(2-) ⇌ acetyl-CoA(4-) + phosphate | intracellular | 2.3.1.8 | plu3096 | -
Acetyl-CoA:carbon-dioxide ligase (ADP-forming) | H(+) + malonyl-CoA(5-) + ADP + phosphate ⇌ acetyl-CoA(4-) + ATP + bicarbonate | intracellular | 6.4.1.2 | plu0688 or plu3171 or plu4074 or plu4075 or plu4306 | -
3-Hydroxypropionyl-CoA hydro-lyase | H2O + acryloyl-CoA(4-) ⇌ 3-hydroxypropanoyl-CoA(4-) | intracellular | 4.2.1.116, 4.2.1.17 | plu3200 or plu4402 | -

Genes: plu0074, plu1432, plu1433, plu2359, plu2432, plu3619, plu4547, plu3200, plu4402, plu2233, plu3096, plu3095, plu2801, plu4746, plu0100, plu2628, plu4508, plu2118, plu2613, plu0688, plu3171, plu4074, plu4075, plu4306, plu1806, plu1426, plu1427, plu1428, plu1429, plu4124, plu4125, plu4126, plu4127, plu4754, plu4317, plu0495, plu2761, plu1613, plu3621, plu3622, plu3623, plu1425, plu1430, plu1431, plu4888, plu4889